One subsystem of Path2Models BMID000000142517, a genome-scale metabolic model of Gorilla gorilla gorilla: 4 reactions and 4 genes.
The model assigns no subsystems; reactions are grouped by the KEGG pathway of their KEGG reaction, so a group may be only a fragment of its pathway. Arrows are two-way because the pipeline did not curate directions.

1. L-Glutamine amidohydrolase, EC 1.4.1.13, 1.4.7.1, 3.5.1.2, 3.5.1.38, 4.3.3.6, 6.3.5.4, 6.3.5.5
   H2O + L-glutamine zwitterion <=> NH4(+) + L-glutamate  (intracellular)
   Genes: GLS or GLS2 or GLUL

2. L-glutamate:NAD+ oxidoreductase (deaminating), EC 1.4.1.2, 1.4.1.3, 1.4.1.4
   H2O + NAD(+) + L-glutamate <=> H(+) + NADH(2-) + NH4(+) + 2-oxoglutarate  (intracellular)
   Genes: GLUD1

3. L-Glutamate:NADP+ oxidoreductase (deaminating), EC 1.4.1.13, 1.4.1.2, 1.4.1.3, 1.4.1.4
   H2O + NADP(+) + L-glutamate <=> H(+) + NH4(+) + 2-oxoglutarate + NADPH  (intracellular)
   Genes: GLUD1

4. D-Glutamine amidohydrolase, EC 3.5.1.2, 3.5.1.35, 3.5.1.38
   NH4(+) + D-glutamate <=> D-glutamine + H2O  (intracellular)
   Genes: GLS or GLS2

Subsystem: D-Glutamine and D-glutamate metabolism